Organism: Aspergillus ruber CBS 135680. Proteins placed by automatic annotation (unreviewed entries).

Sub-pathway: L-kynurenine from L-tryptophan
Step 2 of 2: arylformamidase (EC 3.5.1.9). Genes: EURHEDRAFT_416669 (A0A017S316)
  N-formyl-L-kynurenine + H2O = L-kynurenine + formate + H(+) [RHEA:13009]

Pathway: L-tryptophan degradation via kynurenine pathway (amino-acid degradation) in Aspergillus ruber CBS 135680.
